MapMan bin: RNA processing > RNA modification > N6-threonylcarbamoylation > KEOPS/EKC threonylcarbamoyl-AMP synthase complex > component KAE1
Species: Actinidia chinensis
Database: MapMan bin assignment (PLAZA 5.0)
Identifier: 16.5.2.2.1
Parent bin: RNA processing > RNA modification > N6-threonylcarbamoylation > KEOPS/EKC threonylcarbamoyl-AMP synthase complex

Genes assigned to this bin (2):
- Actinidia35985
- Actinidia35987
